A KEGG organism pathway
Organism: Acinetobacter bereziniae (Prokaryotes > Bacteria > other Gammaproteobacteria > Acinetobacter)
Derived from the reference map by orthology, which does not show that the pathway is active here.

Reactions
- Palmitoyl-CoA => Hexadecanoic acid. Palmitoyl-CoA + H2O <=> CoA + Hexadecanoic acid (R01274, EC 3.1.2.2, 3.1.2.20, 3.1.2.-). Catalysed by acyl-CoA thioesterase I: BSR55_15845; acyl-CoA thioesterase II: BSR55_02215, BSR55_02620; acyl-CoA thioesterase: BSR55_18565.
- Stearoyl-CoA => Oleoyl-CoA. Stearoyl-CoA + 2 Ferrocytochrome b5 + Oxygen + 2 H+ <=> Oleoyl-CoA + 2 Ferricytochrome b5 + 2 H2O (R02222, EC 1.14.19.1). Catalysed by stearoyl-CoA desaturase (Delta-9 desaturase): BSR55_03055, BSR55_07685.
- Links Stearoyl-CoA and Oleoyl-CoA. Stearoyl-CoA + NADPH + H+ + Oxygen <=> Oleoyl-CoA + NADP+ + 2 H2O (R12048, EC 1.14.19.-). Catalysed by NADPH-dependent stearoyl-CoA 9-desaturase: BSR55_00310, BSR55_07610; stearoyl-CoA 9-desaturase NADPH oxidoreductase: BSR55_00305, BSR55_07605.
- Palmitoyl-CoA => Palmitoleoyl-CoA. Palmitoyl-CoA + 2 Ferrocytochrome b5 + Oxygen + 2 H+ <=> Palmitoleoyl-CoA + 2 Ferricytochrome b5 + 2 H2O (R12173, EC 1.14.19.1). Catalysed by stearoyl-CoA desaturase (Delta-9 desaturase): BSR55_03055, BSR55_07685.

Compounds on the reference map, across all species
Palmitoyl-CoA; Arachidonate; Hexadecanoic acid; Stearoyl-CoA; Oleoyl-CoA; (9Z)-Octadecenoic acid; Oleoyl-[acyl-carrier protein]; Octadecanoic acid; Linoleate; Eicosanoyl-CoA; Linoleoyl-CoA; Arachidonyl-CoA; gamma-Linolenoyl-CoA; Dihomo-gamma-linolenate; 8,11,14-Eicosatrienoyl-CoA; Octadecanoyl-[acyl-carrier protein]; Hexadecanoyl-[acp]; Icosanoic acid; (6Z,9Z,12Z)-Octadecatrienoic acid; (9Z,12Z,15Z)-Octadecatrienoic acid; (5Z,8Z,11Z,14Z,17Z)-Icosapentaenoic acid; (4Z,7Z,10Z,13Z,16Z,19Z)-Docosahexaenoic acid; Docosanoic acid; Erucic acid; Tetracosanoic acid; (15Z)-Tetracosenoic acid; Linoleoyl-[acyl-carrier protein]; alpha-Linolenoyl-ACP; (9Z,12Z,15Z)-Octadecatrienoyl-CoA; (6Z,9Z,12Z,15Z)-Octadecatetraenoyl-CoA; (8Z,11Z,14Z,17Z)-Icosatetraenoyl-CoA; (5Z,8Z,11Z,14Z,17Z)-Icosapentaenoyl-CoA; (7Z,10Z,13Z,16Z,19Z)-Docosapentaenoyl-CoA; (9Z,12Z,15Z,18Z,21Z)-Tetracosapentaenoyl-CoA; (6Z,9Z,12Z,15Z,18Z,21Z)-Tetracosahexaenoyl-CoA; (4Z,7Z,10Z,13Z,16Z,19Z)-Docosahexaenoyl-CoA; (7Z,10Z,13Z,16Z)-Docosatetraenoyl-CoA; (9Z,12Z,15Z,18Z)-Tetracosatetraenoyl-CoA; (6Z,9Z,12Z,15Z,18Z)-Tetracosapentaenoyl-CoA; (4Z,7Z,10Z,13Z,16Z)-Docosapentaenoyl-CoA; (11Z,14Z,17Z)-Icosatrienoyl-CoA; (11Z,14Z)-Icosadienoyl-CoA; (7Z,10Z,13Z,16Z,19Z)-Docosapentaenoic acid; Icosatrienoic acid; Icosadienoic acid; Icosenoic acid; Adrenic acid; Docosanoyl-CoA; Tetracosanoyl-CoA; Icosenoyl-CoA; Docosenoyl-CoA; Tetracosenoyl-CoA; (13Z,16Z)-Docosadienoic acid; (13Z,16Z)-Docosadienoyl-CoA; Ximenoyl-CoA; Palmitoleoyl-CoA; Cerotoyl-CoA; Montanoyl-CoA; (6Z,9Z)-Octadecadienoyl-CoA; (8Z,11Z)-Icosadienoyl-CoA; (5Z,8Z,11Z)-Icosatrienoyl-CoA; (7Z,10Z,13Z)-Docosatrienoyl-CoA; Sapienoyl-CoA; cis-Vaccenoyl-CoA; Paullinoyl-CoA; (11Z,14Z,17Z,20Z,23Z)-Hexacosapentaenoyl-CoA; (13Z,16Z,19Z,22Z,25Z)-Octacosapentaenoyl-CoA; (8Z,11Z,14Z,17Z,20Z,23Z)-Hexacosahexaenoyl-CoA; (10Z,13Z,16Z,19Z,22Z,25Z)-Octacosahexaenoyl-CoA; (11Z,14Z,17Z,20Z)-Hexacosatetraenoyl-CoA; (13Z,16Z,19Z,22Z)-Octacosatetraenoyl-CoA; (8Z,11Z,14Z,17Z,20Z)-Hexacosapentaenoyl-CoA; (10Z,13Z,16Z,19Z,22Z)-Octacosapentaenoyl-CoA; (6Z,9Z)-Hexadecadienoyl-CoA

The pathway described above: Biosynthesis of unsaturated fatty acids - Acinetobacter bereziniae
KEGG pathway aber01040
Class: Metabolism > Lipid metabolism
